UDP-alpha-D-xylose biosynthesis in Chitinophaga skermanii

Class: Nucleotide-sugar biosynthesis. Proteins placed by automatic annotation (unreviewed entries).

Other members. Genes: LX64_04437 (A0A327Q7M8)
